# Protein biosynthesis > ribosome biogenesis > small ribosomal subunit (SSU) > SSU processome > pre-40S ribosomal subunit nuclear assembly

Organism: Vanilla planifolia
Source: MapMan bin assignment (PLAZA 5.0)

Protein biosynthesis > ribosome biogenesis > small ribosomal subunit (SSU) > SSU processome > pre-40S ribosomal subunit nuclear assembly > MPP10 module (3):
- HPP92_025702
- HPP92_017907
- HPP92_018752

Protein biosynthesis > ribosome biogenesis > small ribosomal subunit (SSU) > SSU processome > pre-40S ribosomal subunit nuclear assembly > assembly factor (UTP7) (1):
HPP92_022999

Protein biosynthesis > ribosome biogenesis > small ribosomal subunit (SSU) > SSU processome > pre-40S ribosomal subunit nuclear assembly > assembly factor (UTP14) (1):
- HPP92_011847

Protein biosynthesis > ribosome biogenesis > small ribosomal subunit (SSU) > SSU processome > pre-40S ribosomal subunit nuclear assembly > assembly factor (UTP11) (1):
HPP92_027481

Protein biosynthesis > ribosome biogenesis > small ribosomal subunit (SSU) > SSU processome > pre-40S ribosomal subunit nuclear assembly > assembly factor (NOC4) (1):
- HPP92_025664

Protein biosynthesis > ribosome biogenesis > small ribosomal subunit (SSU) > SSU processome > pre-40S ribosomal subunit nuclear assembly > assembly factor (SWA3/RH36) (1):
- HPP92_023518

Protein biosynthesis > ribosome biogenesis > small ribosomal subunit (SSU) > SSU processome > pre-40S ribosomal subunit nuclear assembly > assembly factor (FAP7) (1):
- HPP92_005091

Protein biosynthesis > ribosome biogenesis > small ribosomal subunit (SSU) > SSU processome > pre-40S ribosomal subunit nuclear assembly > UtpA module (3):
HPP92_014907, HPP92_003353, HPP92_014934

Protein biosynthesis > ribosome biogenesis > small ribosomal subunit (SSU) > SSU processome > pre-40S ribosomal subunit nuclear assembly > UtpB module (8):
HPP92_024438 HPP92_004726 HPP92_022900 HPP92_026109 HPP92_012414 HPP92_024437 HPP92_020800 HPP92_025964

Protein biosynthesis > ribosome biogenesis > small ribosomal subunit (SSU) > SSU processome > pre-40S ribosomal subunit nuclear assembly > UtpC module (3):
- HPP92_009474
- HPP92_009475
- HPP92_015315

Protein biosynthesis > ribosome biogenesis > small ribosomal subunit (SSU) > SSU processome > pre-40S ribosomal subunit nuclear assembly > assembly factor (ENP1) (1):
- HPP92_001514

Protein biosynthesis > ribosome biogenesis > small ribosomal subunit (SSU) > SSU processome > pre-40S ribosomal subunit nuclear assembly > assembly factor (UTP2/NOP14) (2):
- HPP92_012262
- HPP92_012261

Protein biosynthesis > ribosome biogenesis > small ribosomal subunit (SSU) > SSU processome > pre-40S ribosomal subunit nuclear assembly > assembly factor (Sof1) (1):
HPP92_000278

Protein biosynthesis > ribosome biogenesis > small ribosomal subunit (SSU) > SSU processome > pre-40S ribosomal subunit nuclear assembly > assembly factor (Rrp9/YAO1) (1):
- HPP92_013994

Protein biosynthesis > ribosome biogenesis > small ribosomal subunit (SSU) > SSU processome > pre-40S ribosomal subunit nuclear assembly > assembly factor (RRP5) (3):
HPP92_015879 HPP92_027317 HPP92_027318

Identifier: 17.1.3.2.1
Parent bin: Protein biosynthesis > ribosome biogenesis > small ribosomal subunit (SSU) > SSU processome
Child terms with annotated genes: Protein biosynthesis > ribosome biogenesis > small ribosomal subunit (SSU) > SSU processome > pre-40S ribosomal subunit nuclear assembly > MPP10 module (3); Protein biosynthesis > ribosome biogenesis > small ribosomal subunit (SSU) > SSU processome > pre-40S ribosomal subunit nuclear assembly > assembly factor (UTP7) (1); Protein biosynthesis > ribosome biogenesis > small ribosomal subunit (SSU) > SSU processome > pre-40S ribosomal subunit nuclear assembly > assembly factor (UTP14) (1); Protein biosynthesis > ribosome biogenesis > small ribosomal subunit (SSU) > SSU processome > pre-40S ribosomal subunit nuclear assembly > assembly factor (UTP11) (1); Protein biosynthesis > ribosome biogenesis > small ribosomal subunit (SSU) > SSU processome > pre-40S ribosomal subunit nuclear assembly > assembly factor (NOC4) (1); Protein biosynthesis > ribosome biogenesis > small ribosomal subunit (SSU) > SSU processome > pre-40S ribosomal subunit nuclear assembly > assembly factor (SWA3/RH36) (1); Protein biosynthesis > ribosome biogenesis > small ribosomal subunit (SSU) > SSU processome > pre-40S ribosomal subunit nuclear assembly > assembly factor (FAP7) (1); Protein biosynthesis > ribosome biogenesis > small ribosomal subunit (SSU) > SSU processome > pre-40S ribosomal subunit nuclear assembly > UtpA module (3); Protein biosynthesis > ribosome biogenesis > small ribosomal subunit (SSU) > SSU processome > pre-40S ribosomal subunit nuclear assembly > UtpB module (8); Protein biosynthesis > ribosome biogenesis > small ribosomal subunit (SSU) > SSU processome > pre-40S ribosomal subunit nuclear assembly > UtpC module (3); Protein biosynthesis > ribosome biogenesis > small ribosomal subunit (SSU) > SSU processome > pre-40S ribosomal subunit nuclear assembly > assembly factor (ENP1) (1); Protein biosynthesis > ribosome biogenesis > small ribosomal subunit (SSU) > SSU processome > pre-40S ribosomal subunit nuclear assembly > assembly factor (UTP2/NOP14) (2); Protein biosynthesis > ribosome biogenesis > small ribosomal subunit (SSU) > SSU processome > pre-40S ribosomal subunit nuclear assembly > assembly factor (Sof1) (1); Protein biosynthesis > ribosome biogenesis > small ribosomal subunit (SSU) > SSU processome > pre-40S ribosomal subunit nuclear assembly > assembly factor (Rrp9/YAO1) (1); Protein biosynthesis > ribosome biogenesis > small ribosomal subunit (SSU) > SSU processome > pre-40S ribosomal subunit nuclear assembly > assembly factor (RRP5) (3)
